# Riboflavin metabolism - Burkholderia gladioli ATCC 10248
KEGG pathway bgo00740
Organism: Burkholderia gladioli ATCC 10248 (Prokaryotes > Bacteria > Betaproteobacteria > Burkholderia)
Genes are placed on KEGG's reference pathway by orthology. The organism may not use every step.
Class: Metabolism > Metabolism of cofactors and vitamins

[Riboflavin biosynthesis, plants and bacteria, GTP => riboflavin/FMN/FAD (module M00125, partly present)]
(1) GTP => 2,5-Diamino-6-(5-phospho-D-ribosylamino)pyrimidin-4(3H)-one. GTP + 4 H2O <=> Formate + 2,5-Diamino-6-(5-phospho-D-ribosylamino)pyrimidin-4(3H)-one + 2 Orthophosphate (R00425, EC 3.5.4.25). Catalysed by GTP cyclohydrolase II: BM43_1845, ribA (BM43_4760); 3,4-dihydroxy 2-butanone 4-phosphate synthase / GTP cyclohydrolase II: ribB (BM43_2234).
(2) 2,5-Diamino-6-(5-phospho-D-ribosylamino)pyrimidin-4(3H)-one => 5-Amino-6-(5'-phosphoribosylamino)uracil. 2,5-Diamino-6-(5-phospho-D-ribosylamino)pyrimidin-4(3H)-one + H2O <=> 5-Amino-6-(5'-phosphoribosylamino)uracil + Ammonia (R03459, EC 3.5.4.26). Catalysed by diaminohydroxyphosphoribosylaminopyrimidine deaminase / 5-amino-6-(5-phosphoribosylamino)uracil reductase: ribD (BM43_2254), ribD (BM43_1848).
(3) 5-Amino-6-(5'-phosphoribosylamino)uracil => 5-Amino-6-(5'-phospho-D-ribitylamino)uracil. 5-Amino-6-(5'-phospho-D-ribitylamino)uracil + NADP+ <=> 5-Amino-6-(5'-phosphoribosylamino)uracil + NADPH + H+ (R03458, EC 1.1.1.193). Catalysed by diaminohydroxyphosphoribosylaminopyrimidine deaminase / 5-amino-6-(5-phosphoribosylamino)uracil reductase: ribD.
(4) 5-Amino-6-(5'-phospho-D-ribitylamino)uracil => 5-Amino-6-(1-D-ribitylamino)uracil. Reaction R07280. No gene is listed for this step.
(5) New starting compound: D-Ribulose 5-phosphate => L-3,4-Dihydroxybutan-2-one 4-phosphate. D-Ribulose 5-phosphate <=> L-3,4-Dihydroxybutan-2-one 4-phosphate + Formate (R07281, EC 4.1.99.12). Catalysed by 3,4-dihydroxy 2-butanone 4-phosphate synthase / GTP cyclohydrolase II: ribB.
(6) 5-Amino-6-(1-D-ribitylamino)uracil + L-3,4-Dihydroxybutan-2-one 4-phosphate => 6,7-Dimethyl-8-(D-ribityl)lumazine. 5-Amino-6-(1-D-ribitylamino)uracil + L-3,4-Dihydroxybutan-2-one 4-phosphate <=> 6,7-Dimethyl-8-(D-ribityl)lumazine + 2 H2O + Orthophosphate (R04457, EC 2.5.1.78). Catalysed by 6,7-dimethyl-8-ribityllumazine synthase: ribH2 (BM43_5205), ribH (BM43_2233).
(7) 6,7-Dimethyl-8-(D-ribityl)lumazine => Riboflavin. 2 6,7-Dimethyl-8-(D-ribityl)lumazine <=> Riboflavin + 5-Amino-6-(1-D-ribitylamino)uracil (R00066, EC 2.5.1.9). Catalysed by riboflavin synthase: ribE (BM43_2253).
(8) Riboflavin => FMN. ATP + Riboflavin <=> ADP + FMN (R00549, EC 2.7.1.26). Catalysed by riboflavin kinase / FMN adenylyltransferase: ribF (BM43_711).
(9) FMN => FAD. ATP + FMN <=> Diphosphate + FAD (R00161, EC 2.7.7.2). Catalysed by riboflavin kinase / FMN adenylyltransferase: ribF.

[Further reactions]
  FMN => Reduced FMN. Reduced FMN + NAD+ <=> FMN + NADH + H+ (R05705, EC 1.5.1.36). Catalysed by flavin reductase (NADH): BM43_5956; flavin-dependent trigonelline monooxygenase, reductase component: BM43_5769.
  Reduced FMN => Dimethylbenzimidazole. Reduced FMN + Oxygen <=> Dimethylbenzimidazole + D-Erythrose 4-phosphate + H2O (R09083, EC 1.13.11.79). Catalysed by 5,6-dimethylbenzimidazole synthase: bluB (BM43_2137).
  Dimethylallyl phosphate + Reduced FMN => Prenylated FMNH2. Dimethylallyl phosphate + Reduced FMN <=> Prenylated FMNH2 + Orthophosphate (R11225, EC 2.5.1.129). Catalysed by flavin prenyltransferase: BM43_1825.
  FMN => Reduced FMN. Reduced FMN + NADP+ <=> FMN + NADPH + H+ (R05706, EC 1.5.1.38). Catalysed by FMN reductase: BM43_4261, msuE (BM43_5297).
  Riboflavin => Reduced riboflavin. Reduced riboflavin + NAD+ <=> Riboflavin + NADH + H+ (R09750, EC 1.5.1.36). Catalysed by flavin reductase (NADH): BM43_5956.
  FAD => FADH2. FADH2 + NAD+ <=> FAD + NADH + H+ (R09748, EC 1.5.1.36). Catalysed by flavin reductase (NADH): BM43_5956; flavin-dependent trigonelline monooxygenase, reductase component: BM43_5769.
  Dimethylallyl diphosphate => Dimethylallyl phosphate. Dimethylallyl diphosphate + H2O <=> Dimethylallyl phosphate + Orthophosphate (R12896, EC 3.6.1.-). Catalysed by ADP-ribose diphosphatase: BM43_371.
